Subunit: ATP6V1B1
Organism: Homo sapiens

Predicted complexes listed under this subunit:
- ATP6V1B1, NCOA7 [hu.MAP]
- ATP6V1B1, ATP6V1E2 [hu.MAP]
- ATP6V1B1, ATP6V1C2, ATP6V1E2 [hu.MAP2]
- ATP6V1G2, ATP6V1B1, NCOA7, ATP6V1E2 [hu.MAP2]
- ATP6V1G2, ATP6V1B1, MAGEA2, ATP6V1C2, NCOA7, ATP6V1E2 [hu.MAP2]